RNA biosynthesis > RNA polymerase II-dependent transcription > transcription initiation > TFIIa basal transcription factor heterodimer > small subunit
Eragrostis curvula, MapMan bin assignment (PLAZA 5.0)

Identifier: 15.3.3.1.2
Parent bin: RNA biosynthesis > RNA polymerase II-dependent transcription > transcription initiation > TFIIa basal transcription factor heterodimer

Genes assigned to this bin (5):
EJB05_18987, EJB05_18988, EJB05_19225, EJB05_33089, EJB05_47559
